Organism: Fructilactobacillus sanfranciscensis TMW 1.1304. Proteins placed by automatic annotation (unreviewed entries).

Member: glycerol-3-phosphate dehydrogenase [NAD(P)(+)] (EC 1.1.1.94); glycerol-3-phosphate dehydrogenase (NAD(+)) (EC 1.1.1.8). Genes: gpsA (LSA_05140, G2KVE0)
  sn-glycerol 3-phosphate + NAD(+) = dihydroxyacetone phosphate + NADH + H(+) [RHEA:11092]
  sn-glycerol 3-phosphate + NADP(+) = dihydroxyacetone phosphate + NADPH + H(+) [RHEA:11096]

Pathway: glycerophospholipid metabolism (membrane lipid metabolism) in Fructilactobacillus sanfranciscensis TMW 1.1304.
